Organism: Pseudooceanicola algae. Proteins placed by automatic annotation (unreviewed entries).

Sub-pathway: glutaryl-CoA from L-lysine
Step 6 of 6: dihydrolipoyllysine-residue succinyltransferase (EC 2.3.1.61). Genes: PSAL_019110 (A0A418SJT7)
  N(6)-[(R)-dihydrolipoyl]-L-lysyl-[protein] + succinyl-CoA = N(6)-[(R)-S(8)-succinyldihydrolipoyl]-L-lysyl-[protein] + CoA [RHEA:15213]

Pathway: L-lysine degradation via saccharopine pathway (amino-acid degradation) in Pseudooceanicola algae.
